L-glutamate biosynthesis via GLT pathway in Lachancea thermotolerans CBS 6340

Class: Amino-acid biosynthesis. Proteins placed by automatic annotation (unreviewed entries).

Sub-pathway: L-glutamate from 2-oxoglutarate and L-glutamine (NAD(+) route)
Step 1 of 1: glutamate synthase (NADH) (EC 1.4.1.14). Genes: KLTH0B04708g (C5DCP3)
  2 L-glutamate + NAD(+) = L-glutamine + 2-oxoglutarate + NADH + H(+) [RHEA:13753]
